L-kynurenine degradation in Actinomadura bangladeshensis

Class: Amino-acid degradation. Proteins placed by automatic annotation (unreviewed entries).

Sub-pathway: L-alanine and anthranilate from L-kynurenine
Step 1 of 1: kynureninase (EC 3.7.1.3). Genes: kynU (E1284_24425, A0A4R4NTE4)
  L-kynurenine + H2O = anthranilate + L-alanine + H(+) [RHEA:16813]
  3-hydroxy-L-kynurenine + H2O = 3-hydroxyanthranilate + L-alanine + H(+) [RHEA:25143]
